A KEGG organism pathway
Organism: Marnyiella aurantia (Prokaryotes > Bacteria > Bacteroidota > Marnyiella)
Genes are placed on KEGG's reference pathway by orthology. The organism may not use every step.
Only part of this genome's gene assignments is listed here.

## Reactions
  D-Glutamate => UDP-N-acetylmuramoyl-L-alanyl-D-glutamate. ATP + UDP-N-acetylmuramoyl-L-alanine + D-Glutamate <=> ADP + Orthophosphate + UDP-N-acetylmuramoyl-L-alanyl-D-glutamate (R02783, EC 6.3.2.9). Catalysed by UDP-N-acetylmuramoylalanine--D-glutamate ligase: murD (H1R16_07145).
  LL-2,6-Diaminoheptanedioate <=> meso-2,6-Diaminoheptanedioate (R02735, EC 5.1.1.7). Catalysed by diaminopimelate epimerase: H1R16_01365.
  meso-2,6-Diaminoheptanedioate => L-Lysine. meso-2,6-Diaminoheptanedioate <=> L-Lysine + CO2 (R00451, EC 4.1.1.20). Catalysed by diaminopimelate decarboxylase: lysA (H1R16_06955).

Name of this pathway: D-Amino acid metabolism - Marnyiella aurantia
KEGG pathway cbau00470
Class: Metabolism > Metabolism of other amino acids
